L-lysine biosynthesis via DAP pathway in Pseudarthrobacter enclensis

Class: Amino-acid biosynthesis. Proteins placed by automatic annotation (unreviewed entries).

Sub-pathway: (S)-tetrahydrodipicolinate from L-aspartate
Step 1 of 4: aspartate kinase (EC 2.7.2.4). Genes: AS031_14790 (A0A0V8IH31)
  L-aspartate + ATP = 4-phospho-L-aspartate + ADP [RHEA:23776]
Step 2 of 4: aspartate-semialdehyde dehydrogenase (EC 1.2.1.11). Genes: AS031_02040 (A0A0V8IVN7)
  L-aspartate 4-semialdehyde + phosphate + NADP(+) = 4-phospho-L-aspartate + NADPH + H(+) [RHEA:24284]
Step 3 of 4: 4-hydroxy-tetrahydrodipicolinate synthase (EC 4.3.3.7). Genes: dapA (AS031_16100, A0A0V8IDF1), AS031_09780 (A0A0V8IQ27)
  L-aspartate 4-semialdehyde + pyruvate = (2S,4S)-4-hydroxy-2,3,4,5-tetrahydrodipicolinate + H2O + H(+) [RHEA:34171]
Step 4 of 4: 4-hydroxy-tetrahydrodipicolinate reductase (EC 1.17.1.8). Genes: dapB (AS031_16080, A0A0V8IDC3)
  (S)-2,3,4,5-tetrahydrodipicolinate + NAD(+) + H2O = (2S,4S)-4-hydroxy-2,3,4,5-tetrahydrodipicolinate + NADH + H(+) [RHEA:35323]
  (S)-2,3,4,5-tetrahydrodipicolinate + NADP(+) + H2O = (2S,4S)-4-hydroxy-2,3,4,5-tetrahydrodipicolinate + NADPH + H(+) [RHEA:35331]

Sub-pathway: LL-2,6-diaminopimelate from (S)-tetrahydrodipicolinate (succinylase route)
Step 1 of 3: 2,3,4,5-tetrahydropyridine-2,6-dicarboxylate N-succinyltransferase (EC 2.3.1.117). Genes: dapD (AS031_03040, A0A0V8IW78)
  (S)-2,3,4,5-tetrahydrodipicolinate + succinyl-CoA + H2O = (S)-2-succinylamino-6-oxoheptanedioate + CoA [RHEA:17325]

Sub-pathway: DL-2,6-diaminopimelate from LL-2,6-diaminopimelate
Step 1 of 1: diaminopimelate epimerase (EC 5.1.1.7). Genes: dapF (AS031_16160, A0A0V8IDB9)
  (2S,6S)-2,6-diaminopimelate = meso-2,6-diaminopimelate [RHEA:15393]

Sub-pathway: L-lysine from DL-2,6-diaminopimelate
Step 1 of 1: diaminopimelate decarboxylase (EC 4.1.1.20). Genes: lysA (AS031_03895, A0A0V8IWU8)
  meso-2,6-diaminopimelate + H(+) = L-lysine + CO2 [RHEA:15101]
